Glycolysis in Terricaulis silvestris 0127 4

Genome GCF_009792355.1 (Alphaproteobacteria); 9 of 18 orthologous groups present.

- Pgi, Glucose-6-phosphate isomerase (COG0166; EC 5.3.1.9): DSM104635_RS16615 (WP_158767287.1, 495 aa)
- RbsK, 6-phosphofructokinase, ribokinase family (COG0524; EC 2.7.1.11): DSM104635_RS01745 (WP_158764541.1, 640 aa), DSM104635_RS18105 (WP_158767570.1, 329 aa), DSM104635_RS19135 (WP_158767836.1, 332 aa)
- Fba1, Fructose bisphosphate aldolase, class I (COG3588; EC 4.1.2.13): DSM104635_RS03630 (WP_158764895.1, 341 aa)
- TpiA, Triosephosphate isomerase (COG0149; EC 5.3.1.1): DSM104635_RS10050 (WP_158766070.1, 252 aa)
- GapA, Glyceraldehyde-3-phosphate dehydrogenase (COG0057; EC 1.2.1.12): DSM104635_RS03665 (WP_158764901.1, 336 aa)
- Pgk, 3-phosphoglycerate kinase (COG0126; EC 2.7.2.3): DSM104635_RS03635 (WP_158764896.1, 394 aa)
- GpmA, Phosphoglycerate mutase, BPG-dependent (COG0588; EC 5.4.2.11): DSM104635_RS16580 (WP_158767280.1, 237 aa)
- Eno, Enolase (COG0148; EC 4.2.1.11): DSM104635_RS09995 (WP_158766059.1, 426 aa)
- PykF, Pyruvate kinase (COG0469; EC 2.7.1.40): DSM104635_RS13615 (WP_158766727.1, 470 aa)
Not found in this genome: Glk (COG0837), Hxk (COG5026), OxdD (COG2140), PfkA (COG0205), Pfk2 (COG4809), Fba (COG0191), FbaB (COG1830), GpmI (COG0696), ApgM (COG3635)
